Organism: Cardamine hirsuta
Source: MapMan bin assignment (PLAZA 5.0)

Catalytic subunit LSU/IDS11 (2):
CARHR109210, CARHR245170

Regulatory subunit SSU/IDS12 (1):
CARHR294180

MapMan bin: Secondary metabolism > terpenoids > isoprenyl diphosphate biosynthesis > geranyl diphosphate synthase complex
Identifier: 9.1.3.1
Parent bin: Secondary metabolism > terpenoids > isoprenyl diphosphate biosynthesis
Child terms with annotated genes: Secondary metabolism > terpenoids > isoprenyl diphosphate biosynthesis > geranyl diphosphate synthase complex > catalytic subunit LSU/IDS11 (2); Secondary metabolism > terpenoids > isoprenyl diphosphate biosynthesis > geranyl diphosphate synthase complex > regulatory subunit SSU/IDS12 (1)
